Taurine and hypotaurine metabolism - Virgibacillus sp. 6R
KEGG pathway vig00430
Organism: Virgibacillus sp. 6R (Prokaryotes > Bacteria > Bacilli > Virgibacillus)
Derived from the reference map by orthology, which does not show that the pathway is active here.
Class: Metabolism > Metabolism of other amino acids

## Phosphate acetyltransferase-acetate kinase pathway, acetyl-CoA => acetate (module M00579, complete in this genome)
1) Acetyl-CoA <=> Acetyl phosphate. Acetyl-CoA + Orthophosphate <=> CoA + Acetyl phosphate (R00230, EC 2.3.1.8). Catalysed by phosphate acetyltransferase: BKP57_08485; putative phosphotransacetylase: BKP57_14155.
2) Acetyl phosphate <=> Acetate. ATP + Acetate <=> ADP + Acetyl phosphate (R00315, EC 2.7.2.1). Catalysed by acetate kinase: BKP57_02630.

## Further reactions
* L-Glutamate => 2-Oxoglutarate. L-Glutamate + NAD+ + H2O <=> 2-Oxoglutarate + Ammonia + NADH + H+ (R00243, EC 1.4.1.2). Catalysed by glutamate dehydrogenase: BKP57_00305.
* Taurine => 5-L-Glutamyl-taurine. (5-L-Glutamyl)-peptide + Taurine <=> Peptide + 5-L-Glutamyl-taurine (R01687, EC 2.3.2.2). Catalysed by gamma-glutamyltranspeptidase / glutathione hydrolase: BKP57_16935.
* L-Alanine <=> Pyruvate. L-Alanine + NAD+ + H2O <=> Pyruvate + Ammonia + NADH + H+ (R00396, EC 1.4.1.1). Catalysed by alanine dehydrogenase: BKP57_02620.

## Modules complete in this genome
* Phosphate acetyltransferase-acetate kinase pathway, acetyl-CoA => acetate (M00579)
